L-tryptophan degradation via kynurenine pathway in Hyphopichia burtonii NRRL Y-1933

Class: Amino-acid degradation. Proteins placed by automatic annotation (unreviewed entries).

Sub-pathway: L-kynurenine from L-tryptophan
Step 2 of 2: arylformamidase (EC 3.5.1.9). Genes: BNA7 (HYPBUDRAFT_152042, A0A1E4RN28)
  N-formyl-L-kynurenine + H2O = L-kynurenine + formate + H(+) [RHEA:13009]
